MapMan bin: RNA processing > organelle machinery > post-transcriptional gene expression regulation > plastidial mRNA processing factor (CRP1)
Species: Eucalyptus grandis
Database: MapMan bin assignment (PLAZA 5.0)
Identifier: 16.11.5.2
Parent bin: RNA processing > organelle machinery > post-transcriptional gene expression regulation

Genes assigned to this bin (1):
- LOC104450315 (pentatricopeptide repeat-containing protein At5g42310, chloroplastic)
